Pathway: Fructose and mannose metabolism - Candidatus Amoebophilus asiaticus
KEGG pathway aas00051
Organism: Candidatus Amoebophilus asiaticus (Prokaryotes > Bacteria > Bacteroidota > Amoebophilus)
Derived from the reference map by orthology, which does not show that the pathway is active here.
Class: Metabolism > Carbohydrate metabolism

## GDP-Man biosynthesis, Fru-6P => GDP-Man (module M01000, complete in this genome)
1) D-Fructose 6-phosphate <=> D-Mannose 6-phosphate. D-Mannose 6-phosphate <=> D-Fructose 6-phosphate (R00772, EC 5.3.1.8). Catalysed by glucose/mannose-6-phosphate isomerase: Aasi_1065.
2) D-Mannose 6-phosphate <=> D-Mannose 1-phosphate (R01818, EC 5.4.2.8). Catalysed by phosphomannomutase: Aasi_0016.
3) D-Mannose 1-phosphate => GDP-mannose. GTP + D-Mannose 1-phosphate <=> Diphosphate + GDP-mannose (R00885, EC 2.7.7.13). Catalysed by mannose-1-phosphate guanylyltransferase: Aasi_0119.

## Further reactions
D-Fructose 1,6-bisphosphate => D-Fructose 6-phosphate. D-Fructose 1,6-bisphosphate + H2O <=> D-Fructose 6-phosphate + Orthophosphate (R00762, EC 3.1.3.11). Catalysed by fructose-1,6-bisphosphatase I: Aasi_0370.
D-Fructose 1,6-bisphosphate <=> D-Glyceraldehyde 3-phosphate. D-Fructose 1,6-bisphosphate <=> Glycerone phosphate + D-Glyceraldehyde 3-phosphate (R01068, EC 4.1.2.13). Catalysed by fructose-bisphosphate aldolase, class I: Aasi_1430.
D-Glyceraldehyde 3-phosphate <=> Glycerone phosphate (R01015, EC 5.3.1.1). Catalysed by triosephosphate isomerase (TIM): Aasi_1507.
D-Fructose 1-phosphate <=> Glycerone phosphate + D-Glyceraldehyde (R02568, EC 4.1.2.13). Catalysed by fructose-bisphosphate aldolase, class I: Aasi_1430.

## Modules complete in this genome
GDP-Man biosynthesis, Fru-6P => GDP-Man (M01000)
